# Vesicle trafficking > ER export trafficking > protein cargo receptor activities > P24 GPI-anchor protein cargo receptor complex > component p24-delta

Organism: Zoysia japonica ssp. nagirizaki
Source: MapMan bin assignment (PLAZA 5.0)

Genes assigned to this bin (7):
Zjn_sc00001.1.g02890.1.sm.mkhc, Zjn_sc00002.1.g00240.1.sm.mk, Zjn_sc00004.1.g00530.1.sm.mkhc, Zjn_sc00006.1.g03310.1.am.mk, Zjn_sc00007.1.g03610.1.sm.mk, Zjn_sc00044.1.g02760.1.sm.mkhc, Zjn_sc00049.1.g03500.1.sm.mk

Identifier: 22.1.2.1.2
Parent bin: Vesicle trafficking > ER export trafficking > protein cargo receptor activities > P24 GPI-anchor protein cargo receptor complex
